Polypeptide chain elongation in Thermacetogenium phaeum DSM 12270

Class: Protein biosynthesis. Proteins placed by automatic annotation (unreviewed entries).

Other members. Genes: efp (Tph_c16480, K4LG88)
